Organism: Seriola dumerili. Proteins placed by automatic annotation (unreviewed entries).

Sub-pathway: UMP from uridine
Step 1 of 1: uridine/cytidine kinase (EC 2.7.1.48). Genes: ENSSDUG00000000311.1 (A0A3B4T2I5), ENSSDUG00000007516.1 (A0A3B4TW95), ENSSDUG00000016009.1 (A0A3B4UUA7)
  uridine + ATP = UMP + ADP + H(+) [RHEA:16825]
  cytidine + ATP = CMP + ADP + H(+) [RHEA:24674]
Step 1 of 1: uridine/cytidine kinase (EC 2.7.1.48). Genes: ENSSDUG00000000311.1 (A0A3B4T2Q9), ENSSDUG00000000533.1 (A0A3B4T3A3), ENSSDUG00000007721.1 (A0A3B4TWY5), ENSSDUG00000007684.1 (A0A3B4TXT7)
  cytidine + ATP = CMP + ADP + H(+) [RHEA:24674]
  uridine + ATP = UMP + ADP + H(+) [RHEA:16825]

Sub-pathway: uracil from uridine (phosphorylase route)
Step 1 of 1: uridine phosphorylase (EC 2.4.2.3); pyrimidine-nucleoside phosphorylase (EC 2.4.2.2). Genes: ENSSDUG00000006872.1 (A0A3B4TSU2), ENSSDUG00000018460.1 (A0A3B4V416)
  uridine + phosphate = alpha-D-ribose 1-phosphate + uracil [RHEA:24388]

Pathway: UMP biosynthesis via salvage pathway (pyrimidine metabolism) in Seriola dumerili.
